A KEGG organism pathway
Organism: Mixta hanseatica (Prokaryotes > Bacteria > Enterobacteria > Mixta)
Derived from the reference map by orthology, which does not show that the pathway is active here.
Only part of this genome's gene assignments is listed here.

Reaction sequence 1
(1) L-Valine <=> 3-Methyl-2-oxobutanoic acid. L-Valine + 2-Oxoglutarate <=> 3-Methyl-2-oxobutanoic acid + L-Glutamate (R01214, EC 2.6.1.42). Catalysed by branched-chain amino acid aminotransferase: ilvE (K6958_19300).
(2) 3-Methyl-2-oxobutanoic acid => 2-Dehydropantoate. 5,10-Methylenetetrahydrofolate + 3-Methyl-2-oxobutanoic acid + H2O <=> Tetrahydrofolate + 2-Dehydropantoate (R01226, EC 2.1.2.11). Catalysed by 3-methyl-2-oxobutanoate hydroxymethyltransferase: panB (K6958_04260).
(3) 2-Dehydropantoate <=> (R)-Pantoate. (R)-Pantoate + NADP+ <=> 2-Dehydropantoate + NADPH + H+ (R02472, EC 1.1.1.169). Catalysed by 2-dehydropantoate 2-reductase: panE (K6958_05870).
(4) New starting compound: L-Aspartate => beta-Alanine. L-Aspartate <=> beta-Alanine + CO2 (R00489, EC 4.1.1.11). Catalysed by aspartate 1-decarboxylase: panD (K6958_04250).
(5) (R)-Pantoate + beta-Alanine => Pantothenate. ATP + (R)-Pantoate + beta-Alanine <=> AMP + Diphosphate + Pantothenate (R02473, EC 6.3.2.1). Catalysed by pantoate--beta-alanine ligase: panC (K6958_04255).

Reaction sequence 2
(1) Pantothenate => D-4'-Phosphopantothenate. ATP + Pantothenate <=> ADP + D-4'-Phosphopantothenate (R03018, EC 2.7.1.33). Catalysed by type I pantothenate kinase: coaA (K6958_18865).
(2) D-4'-Phosphopantothenate => (R)-4'-Phosphopantothenoyl-L-cysteine. CTP + D-4'-Phosphopantothenate + L-Cysteine <=> CMP + Diphosphate + (R)-4'-Phosphopantothenoyl-L-cysteine (R04231, EC 6.3.2.5). Catalysed by phosphopantothenoylcysteine decarboxylase / phosphopantothenate---cysteine ligase: coaBC (K6958_19765).
(3) (R)-4'-Phosphopantothenoyl-L-cysteine => Pantetheine 4'-phosphate. (R)-4'-Phosphopantothenoyl-L-cysteine <=> Pantetheine 4'-phosphate + CO2 (R03269, EC 4.1.1.36). Catalysed by phosphopantothenoylcysteine decarboxylase / phosphopantothenate---cysteine ligase: coaBC.
(4) Pantetheine 4'-phosphate <=> Dephospho-CoA. ATP + Pantetheine 4'-phosphate <=> Diphosphate + Dephospho-CoA (R03035, EC 2.7.7.3). Catalysed by pantetheine-phosphate adenylyltransferase: coaD (K6958_19740).
(5) Dephospho-CoA => CoA. ATP + Dephospho-CoA <=> ADP + CoA (R00130, EC 2.7.1.24). Catalysed by dephospho-CoA kinase: coaE (K6958_04025).

Further reactions
- Pantetheine 4'-phosphate <=> Dephospho-CoA. Dephospho-CoA + H2O <=> Pantetheine 4'-phosphate + AMP (R03036, EC 3.6.1.9). Catalysed by nucleoside triphosphate diphosphatase: mazG (K6958_16375).
- CoA + Apo-[acyl-carrier protein] => Acyl-carrier protein + Adenosine 3',5'-bisphosphate. CoA + Apo-[acyl-carrier protein] <=> Adenosine 3',5'-bisphosphate + Acyl-carrier protein (R01625, EC 2.7.8.7, 2.7.8.-). Catalysed by holo-[acyl-carrier protein] synthase: acpS (K6958_15290); 4'-phosphopantetheinyl transferase: acpT (K6958_00455).
- Acyl-carrier protein => Pantetheine 4'-phosphate + Apo-[acyl-carrier protein]. Acyl-carrier protein + H2O <=> Pantetheine 4'-phosphate + Apo-[acyl-carrier protein] (R01623, EC 3.1.4.14). Catalysed by acyl carrier protein phosphodiesterase: K6958_05770.
- Pyruvate => (S)-2-Acetolactate. (S)-2-Acetolactate + CO2 <=> 2 Pyruvate (R00226, EC 2.2.1.6). Catalysed by acetolactate synthase I/II/III large subunit: ilvI (K6958_03895), ilvG (K6958_19310), alsS (K6958_20080); acetolactate synthase I/III small subunit: ilvN (K6958_03900); acetolactate synthase II small subunit: ilvM (K6958_19305).
- (S)-2-Acetolactate => (R)-2,3-Dihydroxy-3-methylbutanoate. (R)-2,3-Dihydroxy-3-methylbutanoate + NADP+ <=> (S)-2-Acetolactate + NADPH + H+ (R04439, EC 1.1.1.86). Catalysed by ketol-acid reductoisomerase: ilvC (K6958_19280).
- (R)-2,3-Dihydroxy-3-methylbutanoate => 3-Methyl-2-oxobutanoic acid. (R)-2,3-Dihydroxy-3-methylbutanoate <=> 3-Methyl-2-oxobutanoic acid + H2O (R04441, EC 4.2.1.9). Catalysed by dihydroxy-acid dehydratase: ilvD (K6958_19295).
- 5,6-Dihydrouracil => 3-Ureidopropionate. 5,6-Dihydrouracil + H2O <=> 3-Ureidopropionate (R02269, EC 3.5.2.2). Catalysed by dihydropyrimidinase: hydA (K6958_05360).
- Pantetheine => Pantetheine 4'-phosphate. ATP + Pantetheine <=> ADP + Pantetheine 4'-phosphate (R02971, EC 2.7.1.33). Catalysed by type I pantothenate kinase: coaA.
- N-((R)-Pantothenoyl)-L-cysteine => (R)-4'-Phosphopantothenoyl-L-cysteine. ATP + N-((R)-Pantothenoyl)-L-cysteine <=> ADP + (R)-4'-Phosphopantothenoyl-L-cysteine (R04391, EC 2.7.1.33). Catalysed by type I pantothenate kinase: coaA.

The pathway described above: Pantothenate and CoA biosynthesis - Mixta hanseatica
KEGG pathway mhan00770
Class: Metabolism > Metabolism of cofactors and vitamins

Modules complete in this genome
- Valine/isoleucine biosynthesis, pyruvate => valine / 2-oxobutanoate => isoleucine (M00019)
- Pantothenate biosynthesis, valine/L-aspartate => pantothenate (M00119)
- Coenzyme A biosynthesis, pantothenate => CoA (M00120)
